# Solute transport > primary active transport > P-type ATPase superfamily > P5 family > P5-type cation-transporting ATPase (MIA)

Organism: Micromonas commoda
Source: MapMan bin assignment (PLAZA 5.0)

Genes assigned to this bin (2):
- MCO03G244
- MCO16G616

Identifier: 24.1.2.5.1
Parent bin: Solute transport > primary active transport > P-type ATPase superfamily > P5 family
